DNA replication in Rhizobium aethiopicum

Class: Genetic information processing. Proteins placed by automatic annotation (unreviewed entries).

Member: ribonucleoside-diphosphate reductase (EC 1.17.4.1). Genes: GGD53_001524 (A0A7W6MEQ1), GGD53_001523 (A0A7W6Q983)
  a 2'-deoxyribonucleoside 5'-diphosphate + [thioredoxin]-disulfide + H2O = a ribonucleoside 5'-diphosphate + [thioredoxin]-dithiol [RHEA:23252]
